A KEGG organism pathway
Organism: Aeromonas caviae (Prokaryotes > Bacteria > other Gammaproteobacteria > Aeromonas)
Derived from the reference map by orthology, which does not show that the pathway is active here.
Only part of this genome's gene assignments is listed here.

Reaction sequence 1
Step 1: Pyruvate + Thiamin diphosphate => 2-(alpha-Hydroxyethyl)thiamine diphosphate. Pyruvate + Thiamin diphosphate <=> 2-(alpha-Hydroxyethyl)thiamine diphosphate + CO2 (R00014, EC 1.2.4.1). Catalysed by pyruvate dehydrogenase E1 component: aceE (VI35_02360).
Step 2: 2-(alpha-Hydroxyethyl)thiamine diphosphate + Enzyme N6-(lipoyl)lysine <=> [Dihydrolipoyllysine-residue acetyltransferase] S-acetyldihydrolipoyllysine + Thiamin diphosphate (R03270, EC 1.2.4.1). Catalysed by pyruvate dehydrogenase E1 component: aceE.
Step 3: [Dihydrolipoyllysine-residue acetyltransferase] S-acetyldihydrolipoyllysine => Acetyl-CoA + Enzyme N6-(dihydrolipoyl)lysine. Acetyl-CoA + Enzyme N6-(dihydrolipoyl)lysine <=> CoA + [Dihydrolipoyllysine-residue acetyltransferase] S-acetyldihydrolipoyllysine (R02569, EC 2.3.1.12). Catalysed by pyruvate dehydrogenase E2 component (dihydrolipoyllysine-residue acetyltransferase): aceF (VI35_02365).
* Alternative to steps 1-3: Pyruvate => Acetyl-CoA. Pyruvate + CoA + NAD+ <=> Acetyl-CoA + CO2 + NADH + H+ (R00209, EC 1.2.1.104). Catalysed by pyruvate dehydrogenase E1 component: aceE; dihydrolipoyl dehydrogenase: lpdA (VI35_02370); pyruvate dehydrogenase E2 component (dihydrolipoyllysine-residue acetyltransferase): aceF. Alternatively: 2 Reduced ferredoxin + Acetyl-CoA + CO2 + 2 H+ <=> 2 Oxidized ferredoxin + Pyruvate + CoA (R01196, EC 1.2.7.1). Catalysed by pyruvate-ferredoxin/flavodoxin oxidoreductase: nifJ (VI35_05465). Alternatively: Pyruvate + CoA + Oxidized flavodoxin <=> Acetyl-CoA + CO2 + Reduced flavodoxin (R10866, EC 1.2.8.1). Catalysed by pyruvate-ferredoxin/flavodoxin oxidoreductase: nifJ.
Step 4: Enzyme N6-(dihydrolipoyl)lysine <=> Enzyme N6-(lipoyl)lysine. Enzyme N6-(dihydrolipoyl)lysine + NAD+ <=> Enzyme N6-(lipoyl)lysine + NADH + H+ (R07618, EC 1.8.1.4). Catalysed by dihydrolipoyl dehydrogenase: lpdA.

Reaction sequence 2
Step 1: Octanoyl-[acp] => [Lipoyl-carrier protein E2]-N6-octanoyl-L-lysine. Octanoyl-[acp] + Lipoyl-carrier protein E2 <=> [Lipoyl-carrier protein E2]-N6-octanoyl-L-lysine + Acyl-carrier protein (R12427, EC 2.3.1.181). Catalysed by lipoyl(octanoyl) transferase: VI35_05030.
Step 2: [Lipoyl-carrier protein E2]-N6-octanoyl-L-lysine => Enzyme N6-(dihydrolipoyl)lysine. [Lipoyl-carrier protein E2]-N6-octanoyl-L-lysine + [Fe-S] cluster scaffold protein carrying a [4Fe-4S]2+ cluster + 2 S-Adenosyl-L-methionine + 2 Reduced [2Fe-2S] ferredoxin + 8 H+ <=> Enzyme N6-(dihydrolipoyl)lysine + [Fe-S] cluster scaffold protein + 2 Hydrogen sulfide + 4 Fe2+ + 2 L-Methionine + 2 5'-Deoxyadenosine + 2 Oxidized [2Fe-2S] ferredoxin (R12423, EC 2.8.1.8). Catalysed by lipoyl synthase: lipA (VI35_05020).
Step 3: From the substrate of step 1: Octanoyl-[acp] => [Glycine cleavage system H]-N6-octanoyl-L-lysine. Octanoyl-[acp] + Glycine cleavage system H <=> [Glycine cleavage system H]-N6-octanoyl-L-lysine + Acyl-carrier protein (R12428, EC 2.3.1.181). Catalysed by lipoyl(octanoyl) transferase: VI35_05030.
Step 4: [Glycine cleavage system H]-N6-octanoyl-L-lysine => Dihydrolipoylprotein. [Glycine cleavage system H]-N6-octanoyl-L-lysine + [Fe-S] cluster scaffold protein carrying a [4Fe-4S]2+ cluster + 2 S-Adenosyl-L-methionine + 2 Reduced [2Fe-2S] ferredoxin + 8 H+ <=> Dihydrolipoylprotein + [Fe-S] cluster scaffold protein + 2 Hydrogen sulfide + 4 Fe2+ + 2 L-Methionine + 2 5'-Deoxyadenosine + 2 Oxidized [2Fe-2S] ferredoxin (R12424, EC 2.8.1.8). Catalysed by lipoyl synthase: lipA.

Reaction sequence 3 (genes listed for only part of it)
Step 1: Glycine + Lipoylprotein => [Protein]-S8-aminomethyldihydrolipoyllysine + CO2. Reaction R03425.
Step 2: [Protein]-S8-aminomethyldihydrolipoyllysine + Tetrahydrofolate <=> Dihydrolipoylprotein + 5,10-Methylenetetrahydrofolate + Ammonia (R04125, EC 2.1.2.10). Catalysed by glycine cleavage system T protein (aminomethyltransferase): gcvT (VI35_12465).
Step 3: Dihydrolipoylprotein <=> Lipoylprotein. Dihydrolipoylprotein + NAD+ <=> Lipoylprotein + NADH + H+ (R03815, EC 1.8.1.4). Catalysed by dihydrolipoyl dehydrogenase: lpdA.
Step 4: From the substrate of step 2: Glycine + Tetrahydrofolate => Ammonia + 5,10-Methylenetetrahydrofolate. Glycine + Tetrahydrofolate + NAD+ <=> 5,10-Methylenetetrahydrofolate + Ammonia + CO2 + NADH + H+ (R01221, EC 1.4.1.27). Catalysed by dihydrolipoyl dehydrogenase: lpdA; glycine cleavage system T protein (aminomethyltransferase): gcvT; glycine cleavage system H protein: gcvH (VI35_12460).

Further reactions
* Dihydrolipoylprotein => Enzyme N6-(dihydrolipoyl)lysine. Dihydrolipoylprotein + Lipoyl-carrier protein E2 <=> Glycine cleavage system H + Enzyme N6-(dihydrolipoyl)lysine (R12432, EC 2.3.1.204). Catalysed by lipoyl-[GcvH]:protein N-lipoyltransferase: VI35_15090.
* Links Enzyme N6-(dihydrolipoyl)lysine + 2-Methylpropanoyl-CoA and [Dihydrolipoyllysine-residue (2-methylpropanoyl)transferase] S-(2-methylpropanoyl)dihydrolipoyllysine. 2-Methylpropanoyl-CoA + Enzyme N6-(dihydrolipoyl)lysine <=> CoA + [Dihydrolipoyllysine-residue (2-methylpropanoyl)transferase] S-(2-methylpropanoyl)dihydrolipoyllysine (R02662, EC 2.3.1.168). Catalysed by 2-oxoisovalerate dehydrogenase E2 component (dihydrolipoyl transacylase): VI35_13750.
* Links Enzyme N6-(dihydrolipoyl)lysine + (S)-2-Methylbutanoyl-CoA and [Dihydrolipoyllysine-residue (2-methylpropanoyl)transferase] S-(2-methylbutanoyl)dihydrolipoyllysine. (S)-2-Methylbutanoyl-CoA + Enzyme N6-(dihydrolipoyl)lysine <=> CoA + [Dihydrolipoyllysine-residue (2-methylpropanoyl)transferase] S-(2-methylbutanoyl)dihydrolipoyllysine (R03174, EC 2.3.1.168). Catalysed by 2-oxoisovalerate dehydrogenase E2 component (dihydrolipoyl transacylase): VI35_13750.
* Links Enzyme N6-(dihydrolipoyl)lysine + 3-Methylbutanoyl-CoA and [Dihydrolipoyllysine-residue (2-methylpropanoyl)transferase] S-(3-methylbutanoyl)dihydrolipoyllysine. 3-Methylbutanoyl-CoA + Enzyme N6-(dihydrolipoyl)lysine <=> CoA + [Dihydrolipoyllysine-residue (2-methylpropanoyl)transferase] S-(3-methylbutanoyl)dihydrolipoyllysine (R04097, EC 2.3.1.168). Catalysed by 2-oxoisovalerate dehydrogenase E2 component (dihydrolipoyl transacylase): VI35_13750.
* 2-Oxoglutarate + Thiamin diphosphate => 3-Carboxy-1-hydroxypropyl-ThPP. 2-Oxoglutarate + Thiamin diphosphate <=> 3-Carboxy-1-hydroxypropyl-ThPP + CO2 (R00621, EC 1.2.4.2). Catalysed by 2-oxoglutarate dehydrogenase E1 component: VI35_09460.
* 3-Carboxy-1-hydroxypropyl-ThPP + Enzyme N6-(lipoyl)lysine <=> [Dihydrolipoyllysine-residue succinyltransferase] S-succinyldihydrolipoyllysine + Thiamin diphosphate (R03316, EC 1.2.4.2). Catalysed by 2-oxoglutarate dehydrogenase E1 component: VI35_09460.
* Links Thiamin diphosphate + 3-Methyl-2-oxobutanoic acid and 2-Methyl-1-hydroxypropyl-ThPP. 3-Methyl-2-oxobutanoic acid + Thiamin diphosphate <=> 2-Methyl-1-hydroxypropyl-ThPP + CO2 (R07599, EC 1.2.4.4). Catalysed by 2-oxoisovalerate dehydrogenase E1 component subunit alpha: pdhA (VI35_13760); 2-oxoisovalerate dehydrogenase E1 component subunit beta: VI35_13755.
* Links 2-Methyl-1-hydroxypropyl-ThPP + Enzyme N6-(lipoyl)lysine and Thiamin diphosphate + [Dihydrolipoyllysine-residue (2-methylpropanoyl)transferase] S-(2-methylpropanoyl)dihydrolipoyllysine. 2-Methyl-1-hydroxypropyl-ThPP + Enzyme N6-(lipoyl)lysine <=> [Dihydrolipoyllysine-residue (2-methylpropanoyl)transferase] S-(2-methylpropanoyl)dihydrolipoyllysine + Thiamin diphosphate (R07600, EC 1.2.4.4). Catalysed by 2-oxoisovalerate dehydrogenase E1 component subunit alpha: pdhA; 2-oxoisovalerate dehydrogenase E1 component subunit beta: VI35_13755.
* Links Thiamin diphosphate + 4-Methyl-2-oxopentanoate and 3-Methyl-1-hydroxybutyl-ThPP. 4-Methyl-2-oxopentanoate + Thiamin diphosphate <=> 3-Methyl-1-hydroxybutyl-ThPP + CO2 (R07601, EC 1.2.4.4). Catalysed by 2-oxoisovalerate dehydrogenase E1 component subunit alpha: pdhA; 2-oxoisovalerate dehydrogenase E1 component subunit beta: VI35_13755.
* Links 3-Methyl-1-hydroxybutyl-ThPP + Enzyme N6-(lipoyl)lysine and Thiamin diphosphate + [Dihydrolipoyllysine-residue (2-methylpropanoyl)transferase] S-(3-methylbutanoyl)dihydrolipoyllysine. 3-Methyl-1-hydroxybutyl-ThPP + Enzyme N6-(lipoyl)lysine <=> [Dihydrolipoyllysine-residue (2-methylpropanoyl)transferase] S-(3-methylbutanoyl)dihydrolipoyllysine + Thiamin diphosphate (R07602, EC 1.2.4.4). Catalysed by 2-oxoisovalerate dehydrogenase E1 component subunit alpha: pdhA; 2-oxoisovalerate dehydrogenase E1 component subunit beta: VI35_13755.
* Links Thiamin diphosphate + (S)-3-Methyl-2-oxopentanoic acid and 2-Methyl-1-hydroxybutyl-ThPP. (S)-3-Methyl-2-oxopentanoic acid + Thiamin diphosphate <=> 2-Methyl-1-hydroxybutyl-ThPP + CO2 (R07603, EC 1.2.4.4). Catalysed by 2-oxoisovalerate dehydrogenase E1 component subunit alpha: pdhA; 2-oxoisovalerate dehydrogenase E1 component subunit beta: VI35_13755.
* Links 2-Methyl-1-hydroxybutyl-ThPP + Enzyme N6-(lipoyl)lysine and Thiamin diphosphate + [Dihydrolipoyllysine-residue (2-methylpropanoyl)transferase] S-(2-methylbutanoyl)dihydrolipoyllysine. 2-Methyl-1-hydroxybutyl-ThPP + Enzyme N6-(lipoyl)lysine <=> [Dihydrolipoyllysine-residue (2-methylpropanoyl)transferase] S-(2-methylbutanoyl)dihydrolipoyllysine + Thiamin diphosphate (R07604, EC 1.2.4.4). Catalysed by 2-oxoisovalerate dehydrogenase E1 component subunit alpha: pdhA; 2-oxoisovalerate dehydrogenase E1 component subunit beta: VI35_13755.
* [Dihydrolipoyllysine-residue succinyltransferase] S-glutaryldihydrolipoyllysine => Enzyme N6-(dihydrolipoyl)lysine + Glutaryl-CoA. Glutaryl-CoA + Enzyme N6-(dihydrolipoyl)lysine <=> CoA + [Dihydrolipoyllysine-residue succinyltransferase] S-glutaryldihydrolipoyllysine (R02571, EC 2.3.1.61). Catalysed by 2-oxoglutarate dehydrogenase E2 component (dihydrolipoamide succinyltransferase): VI35_09465.
* [Dihydrolipoyllysine-residue succinyltransferase] S-succinyldihydrolipoyllysine => Succinyl-CoA + Enzyme N6-(dihydrolipoyl)lysine. Succinyl-CoA + Enzyme N6-(dihydrolipoyl)lysine <=> CoA + [Dihydrolipoyllysine-residue succinyltransferase] S-succinyldihydrolipoyllysine (R02570, EC 2.3.1.61). Catalysed by 2-oxoglutarate dehydrogenase E2 component (dihydrolipoamide succinyltransferase): VI35_09465.

Name of this pathway: Lipoic acid metabolism - Aeromonas caviae
KEGG pathway acav00785
Class: Metabolism > Metabolism of cofactors and vitamins

Modules complete in this genome
* Pyruvate oxidation, pyruvate => acetyl-CoA (M00307)
* Lipoic acid biosynthesis, plants and bacteria, octanoyl-ACP => dihydrolipoyl-E2/H (M00881)
